Lipoprotein biosynthesis (signal peptide cleavage) in Lysinibacter cavernae

Class: Protein modification. Proteins placed by automatic annotation (unreviewed entries).

Other members. Genes: lspA (FHX76_000949, A0A7X5R010)
